Organism: Calamus simplicifolius
Source: MapMan bin assignment (PLAZA 5.0)

Genes assigned to this bin (97):
CALSI_Maker00000420, CALSI_Maker00006565, CALSI_Maker00029446, CALSI_Maker00041629, CALSI_Maker00041254, CALSI_Maker00018090, CALSI_Maker00033354, CALSI_Maker00025009, CALSI_Maker00011324, CALSI_Maker00007010, CALSI_Maker00003515, CALSI_Maker00033027, CALSI_Maker00019336, CALSI_Maker00021816, CALSI_Maker00028292, CALSI_Maker00038957, CALSI_Maker00045240, CALSI_Maker00024489, CALSI_Maker00040868, CALSI_Maker00011078, CALSI_Maker00043455, CALSI_Maker00024458, CALSI_Maker00018775, CALSI_Maker00018384, CALSI_Maker00015500,
CALSI_Maker00041919, CALSI_Maker00024781, CALSI_Maker00021406, CALSI_Maker00011227, CALSI_Maker00023259, CALSI_Maker00039273, CALSI_Maker00001628, CALSI_Maker00011339, CALSI_Maker00020207, CALSI_Maker00015005, CALSI_Maker00050181, CALSI_Maker00027233, CALSI_Maker00031896, CALSI_Maker00041067, CALSI_Maker00039278, CALSI_Maker00034136, CALSI_Maker00043347, CALSI_Maker00032903, CALSI_Maker00010675, CALSI_Maker00024783, CALSI_Maker00047334, CALSI_Maker00002418, CALSI_Maker00040822, CALSI_Maker00025875, CALSI_Maker00050023,
CALSI_Maker00012484, CALSI_Maker00040877, CALSI_Maker00027874, CALSI_Maker00020517, CALSI_Maker00024000, CALSI_Maker00027089, CALSI_Maker00019621, CALSI_Maker00049559, CALSI_Maker00023672, CALSI_Maker00020879, CALSI_Maker00011251, CALSI_Maker00009334, CALSI_Maker00043888, CALSI_Maker00040290, CALSI_Maker00033929, CALSI_Maker00031322, CALSI_Maker00016070, CALSI_Maker00001631, CALSI_Maker00005069, CALSI_Maker00045372, CALSI_Maker00026837, CALSI_Maker00004475, CALSI_Maker00016611, CALSI_Maker00015509, CALSI_Maker00023600,
CALSI_Maker00004449, CALSI_Maker00000545, CALSI_Maker00046649, CALSI_Maker00016927, CALSI_Maker00021460, CALSI_Maker00050017, CALSI_Maker00013972, CALSI_Maker00027482, CALSI_Maker00018414, CALSI_Maker00014983, CALSI_Maker00016632, CALSI_Maker00031328, CALSI_Maker00023050, CALSI_Maker00040823, CALSI_Maker00004023, CALSI_Maker00039114, CALSI_Maker00033322, CALSI_Maker00037347, CALSI_Maker00007854, CALSI_Maker00048671, CALSI_Maker00005902, CALSI_Maker00025288

MapMan bin: Solute transport > carrier-mediated transport > solute transporter (MTCC)
Identifier: 24.2.13
Parent bin: Solute transport > carrier-mediated transport
